Organism: Gossypium hirsutum
Source: MapMan bin assignment (PLAZA 5.0)

Genes assigned to this bin (144):
Gohir.A07G041100, Gohir.A11G045600, Gohir.A06G160800, Gohir.A13G210600, Gohir.D10G092300, Gohir.D05G249900, Gohir.D06G114000, Gohir.A12G071900, Gohir.D13G031900, Gohir.D11G196000, Gohir.A13G090100, Gohir.D06G166600, Gohir.D02G067600, Gohir.A05G186200, Gohir.D12G176800, Gohir.A10G095800, Gohir.D05G099633, Gohir.A01G172100, Gohir.A07G090100, Gohir.A03G066200, Gohir.D13G214800, Gohir.D04G126700, Gohir.A13G210500, Gohir.D09G189900, Gohir.A02G132700,
Gohir.A05G249000, Gohir.A05G247680, Gohir.D13G214700, Gohir.D03G044100, Gohir.D05G249600, Gohir.A05G249400, Gohir.D05G293100, Gohir.A13G033625, Gohir.A12G174100, Gohir.A05G171000, Gohir.D06G166800, Gohir.D03G092700, Gohir.D03G122750, Gohir.D05G273900, Gohir.D03G143000, Gohir.A11G189300, Gohir.A03G065950, Gohir.D13G214400, Gohir.A01G148600, Gohir.D07G094800, Gohir.A13G210700, Gohir.D13G214533, Gohir.D05G184400, Gohir.A12G069300, Gohir.A06G148800,
Gohir.D12G116800, Gohir.D04G126600, Gohir.A05G249600, Gohir.D12G037500, Gohir.D05G250200, Gohir.A06G160400, Gohir.A05G292000, Gohir.A05G247760, Gohir.A02G062100, Gohir.A12G093300, Gohir.A05G249300, Gohir.A11G189200, Gohir.A05G292100, Gohir.A08G196700, Gohir.A05G249100, Gohir.A12G218500, Gohir.A05G249700, Gohir.A13G025900, Gohir.D05G303750, Gohir.A04G086700, Gohir.A06G109600, Gohir.D12G089900, Gohir.D05G189100, Gohir.D06G166700, Gohir.A06G160600,
Gohir.D11G103200, Gohir.A03G122700, Gohir.A13G023900, Gohir.D13G214500, Gohir.D08G092701, Gohir.A06G160500, Gohir.D13G214566, Gohir.D04G127000, Gohir.D12G095300, Gohir.A13G018300, Gohir.D05G249800, Gohir.A08G082562, Gohir.D04G126500, Gohir.D13G031600, Gohir.A11G098600, Gohir.D12G090800, Gohir.A13G033650, Gohir.D05G249400, Gohir.D13G085400, Gohir.D08G213900, Gohir.D13G024500, Gohir.D05G293000, Gohir.D13G214600, Gohir.D01G094600, Gohir.D08G021150,
Gohir.D05G249550, Gohir.D04G126550, Gohir.A05G255000, Gohir.D07G045300, Gohir.D10G095000, Gohir.D11G195900, Gohir.D11G346500, Gohir.D05G174000, Gohir.D13G022800, Gohir.D06G166733, Gohir.D05G249500, Gohir.A10G237900, Gohir.A04G086600, Gohir.A13G210400, Gohir.D08G220300, Gohir.A09G195300, Gohir.A08G203200, Gohir.D05G250000, Gohir.A04G086400, Gohir.D10G249700, Gohir.A05G181400, Gohir.A04G086500, Gohir.D11G192400, Gohir.A10G093200, Gohir.A13G210800,
Gohir.A05G249500, Gohir.A12G035200, Gohir.A05G249200, Gohir.D01G141250, Gohir.A05G271700, Gohir.A01G108200, Gohir.A05G247720, Gohir.A03G025500, Gohir.A13G210900, Gohir.D12G220800, Gohir.A12G113300, Gohir.A05G304700, Gohir.D05G256600, Gohir.D05G250100, Gohir.D06G154900, Gohir.D01G163100, Gohir.D12G095200, Gohir.D07G174100, Gohir.D02G145300

MapMan bin: Enzyme classification > EC_1 oxidoreductases > EC_1.10 oxidoreductase acting on diphenol or related substance as donor
Identifier: 50.1.10
Parent bin: Enzyme classification > EC_1 oxidoreductases
